Amino acid metabolism > biosynthesis > aspartate family > aspartate-derived amino acids > lysine > hydroxy-tetrahydrodihydrodipicolinate synthase
Galdieria sulphuraria, MapMan bin assignment (Mercator4 X4, Ensembl Plants 39)

Identifier: 4.1.2.2.3.1
Parent bin: Amino acid metabolism > biosynthesis > aspartate family > aspartate-derived amino acids > lysine

Genes assigned to this bin (1):
- Gasu_29240 (dihydrodipicolinate synthase)
